16bestgem Fucus serratus MALE: heterolactic fermentation
Organism: Fucus serratus
14 reactions and 73 genes.

- 2-phospho-D-glycerate <-> phosphoenolpyruvate + H2O in the cytosol. 2-Phospho-D-glycerate hydro-lyase, encoded by (F_serratus_M_contig61_16826_1) or (F_serratus_M_contig470_14143_1) or (F_serratus_M_contig927_20651_1) or (F_serratus_M_contig201_6053_1).
- H+ + phosphoenolpyruvate + ADP -> pyruvate + ATP in the cytosol. ATP:pyruvate O2-phosphotransferase, encoded by (F_serratus_M_contig78_19041_1) or (F_serratus_M_contig1294_2165_1) or (F_serratus_M_contig470_14142_1) or (F_serratus_M_contig213_6602_1).
- (R)-lactate + NAD+ <-> pyruvate + NADH + H+ in the cytosol. (R)-Lactate:NAD+ oxidoreductase, encoded by (F_serratus_M_contig2049_6227_1) or (F_serratus_M_contig43_13193_1) or (F_serratus_M_contig436_13346_1) or (F_serratus_M_contig397_12335_1) or (F_serratus_M_contig98_21089_1).
- ethanol + NAD+ <-> acetaldehyde + NADH + H+ in the cytosol. Ethanol:NAD+ oxidoreductase, encoded by (F_serratus_M_contig547_15667_1 and F_serratus_M_contig1807_4982_1) or (F_serratus_M_contig1450_3208_1) or (F_serratus_M_contig506_14938_1) or (F_serratus_M_contig195_5685_1) or (F_serratus_M_contig59_16423_1) or (F_serratus_M_contig83_19696_1) or (F_serratus_M_contig87_20067_1) or (F_serratus_M_contig547_15667_1) or (F_serratus_M_contig1807_4982_1).
- β-D-fructofuranose + ATP -> H+ + β-D-fructofuranose 6-phosphate + ADP in the cytosol. ATP:D-fructose 6-phosphotransferase, encoded by (F_serratus_M_contig308_9955_1) or (F_serratus_M_contig720_18445_1) or (F_serratus_M_contig726_18492_1) or (F_serratus_M_contig927_20664_1) or (F_serratus_M_contig883_20212_1).
- α-D-glucose 6-phosphate <-> β-D-fructofuranose 6-phosphate in the cytosol. beta-D-Glucose 6-phosphate ketol-isomerase, encoded by (F_serratus_M_contig439_13421_1) or (F_serratus_M_contig604_16721_1) or (F_serratus_M_contig71_18296_1) or (F_serratus_M_contig22_6839_1) or (F_serratus_M_contig604_16721_1 and F_serratus_M_contig439_13421_1).
- D-glyceraldehyde 3-phosphate + phosphate + NAD+ <-> H+ + 3-phospho-D-glyceroyl phosphate + NADH in the cytosol. D-Glyceraldehyde-3-phosphate:NAD+ oxidoreductase(phosphorylating), encoded by (F_serratus_M_contig16_3979_1) or (F_serratus_M_contig38_11949_1 and F_serratus_M_contig38_11950_1) or (F_serratus_M_contig3443_11042_1) or (F_serratus_M_contig107_688_1) or (F_serratus_M_contig207_6356_1) or (F_serratus_M_contig472_14192_1) or (F_serratus_M_contig1217_1691_1 and F_serratus_M_contig5193_15217_1) or (F_serratus_M_contig3443_11042_1 and F_serratus_M_contig472_14192_1).
- 3-phospho-D-glycerate + ATP <-> 3-phospho-D-glyceroyl phosphate + ADP in the cytosol. ATP:3-phospho-D-glycerate 1-phosphotransferase, encoded by (F_serratus_M_contig796_19243_1) or (F_serratus_M_contig1408_2940_1) or (F_serratus_M_contig519_15200_1) or (F_serratus_M_contig99_21190_1) or (F_serratus_M_contig410_12691_1) or (F_serratus_M_contig251_8016_1) or (F_serratus_M_contig1389_2794_1) or (F_serratus_M_contig37_11748_1) or (F_serratus_M_contig796_19243_1 and F_serratus_M_contig1408_2940_1) or (F_serratus_M_contig1389_2794_1 and F_serratus_M_contig978_21074_1).
- D-glucopyranose + ATP -> D-glucopyranose 6-phosphate + ADP + H+ in the cytosol. ATP:D-glucose 6-phosphotransferase, encoded by (F_serratus_M_contig96_20910_1) or (F_serratus_M_contig387_12133_1) or (F_serratus_M_contig571_16091_1) or (F_serratus_M_contig726_18492_1) or (F_serratus_M_contig883_20212_1).
- D-glucopyranose 6-phosphate + NADP+ -> 6-phospho D-glucono-1,5-lactone + NADPH + H+ in the cytosol. D-Glucose-6-phosphate:NADP+ 1-oxoreductase, encoded by (F_serratus_M_contig7_18145_1) or (F_serratus_M_contig258_8303_1) or (F_serratus_M_contig130_2252_1) or (F_serratus_M_contig293_9485_1).
- 6-phospho D-glucono-1,5-lactone + H2O -> H+ + D-gluconate 6-phosphate in the cytosol. 6-Phospho-D-glucono-1,5-lactone lactonohydrolase, encoded by (F_serratus_M_contig293_9485_1) or (F_serratus_M_contig7_18145_1) or (F_serratus_M_contig1614_4076_1) or (F_serratus_M_contig707_18270_1).
- acetyl-CoA + phosphate <-> acetyl phosphate + CoA in the cytosol. Acetyl-CoA:orthophosphate acetyltransferase, encoded by (F_serratus_M_contig883_20205_1 and F_serratus_M_contig3443_11047_1) or (F_serratus_M_contig26_8353_1).
- D-ribulose 5-phosphate <-> D-xylulose 5-phosphate in the cytosol. D-Ribulose-5-phosphate 3-epimerase, encoded by (F_serratus_M_contig367_11678_1) or (F_serratus_M_contig1059_582_1 and F_serratus_M_contig172_4614_1) or (F_serratus_M_contig169_4455_1) or (F_serratus_M_contig1059_582_1 and F_serratus_M_contig172_4614_1 and F_serratus_M_contig367_11678_1).
- 2-phospho-D-glycerate <-> 3-phospho-D-glycerate in the cytosol. 2-Phospho-D-glycerate 2,3-phosphomutase, encoded by (F_serratus_M_contig2298_7178_1) or (F_serratus_M_contig661_17603_1) or (F_serratus_M_contig23_7223_1) or (F_serratus_M_contig418_12913_1) or (F_serratus_M_contig848_19867_1) or (F_serratus_M_contig5075_14965_1) or (F_serratus_M_contig12_1545_1 and F_serratus_M_contig847_19848_1) or (F_serratus_M_contig513_15061_1) or (F_serratus_M_contig12_1545_1).

Genes: F_serratus_M_contig61_16826_1, F_serratus_M_contig470_14143_1, F_serratus_M_contig927_20651_1, F_serratus_M_contig201_6053_1, F_serratus_M_contig293_9485_1, F_serratus_M_contig7_18145_1, F_serratus_M_contig1614_4076_1, F_serratus_M_contig707_18270_1, F_serratus_M_contig547_15667_1, F_serratus_M_contig1807_4982_1, F_serratus_M_contig1450_3208_1, F_serratus_M_contig506_14938_1, F_serratus_M_contig195_5685_1, F_serratus_M_contig59_16423_1, F_serratus_M_contig83_19696_1, F_serratus_M_contig87_20067_1, F_serratus_M_contig2049_6227_1, F_serratus_M_contig43_13193_1, F_serratus_M_contig436_13346_1, F_serratus_M_contig397_12335_1, F_serratus_M_contig98_21089_1, F_serratus_M_contig308_9955_1, F_serratus_M_contig720_18445_1, F_serratus_M_contig726_18492_1, F_serratus_M_contig927_20664_1, F_serratus_M_contig883_20212_1, F_serratus_M_contig16_3979_1, F_serratus_M_contig38_11949_1, F_serratus_M_contig38_11950_1, F_serratus_M_contig3443_11042_1, F_serratus_M_contig107_688_1, F_serratus_M_contig207_6356_1, F_serratus_M_contig472_14192_1, F_serratus_M_contig1217_1691_1, F_serratus_M_contig5193_15217_1, F_serratus_M_contig258_8303_1, F_serratus_M_contig130_2252_1, F_serratus_M_contig96_20910_1, F_serratus_M_contig387_12133_1, F_serratus_M_contig571_16091_1, F_serratus_M_contig78_19041_1, F_serratus_M_contig1294_2165_1, F_serratus_M_contig470_14142_1, F_serratus_M_contig213_6602_1, F_serratus_M_contig439_13421_1, F_serratus_M_contig604_16721_1, F_serratus_M_contig71_18296_1, F_serratus_M_contig22_6839_1, F_serratus_M_contig883_20205_1, F_serratus_M_contig3443_11047_1, F_serratus_M_contig26_8353_1, F_serratus_M_contig796_19243_1, F_serratus_M_contig1408_2940_1, F_serratus_M_contig519_15200_1, F_serratus_M_contig99_21190_1, F_serratus_M_contig410_12691_1, F_serratus_M_contig251_8016_1, F_serratus_M_contig1389_2794_1, F_serratus_M_contig37_11748_1, F_serratus_M_contig978_21074_1, F_serratus_M_contig367_11678_1, F_serratus_M_contig1059_582_1, F_serratus_M_contig172_4614_1, F_serratus_M_contig169_4455_1, F_serratus_M_contig2298_7178_1, F_serratus_M_contig661_17603_1, F_serratus_M_contig23_7223_1, F_serratus_M_contig418_12913_1, F_serratus_M_contig848_19867_1, F_serratus_M_contig5075_14965_1, F_serratus_M_contig12_1545_1, F_serratus_M_contig847_19848_1, F_serratus_M_contig513_15061_1